A KEGG organism pathway
Organism: Chloracidobacterium thermophilum (Prokaryotes > Bacteria > Acidobacteriota > Chloracidobacterium)
Derived from the reference map by orthology, which does not show that the pathway is active here.

[Reaction sequence 1 (genes listed for only part of it)]
(1) L-Tyrosine <=> 3-(4-Hydroxyphenyl)pyruvate. L-Tyrosine + 2-Oxoglutarate <=> 3-(4-Hydroxyphenyl)pyruvate + L-Glutamate (R00734, EC 2.6.1.1, 2.6.1.9). Catalysed by aspartate aminotransferase: Cabther_A2136, Cabther_A2164; histidinol-phosphate aminotransferase: Cabther_A0631.
(2) 3-(4-Hydroxyphenyl)pyruvate => Homogentisate. 3-(4-Hydroxyphenyl)pyruvate + Oxygen <=> Homogentisate + CO2 (R02521, EC 1.13.11.27). Catalysed by 4-hydroxyphenylpyruvate dioxygenase: Cabther_A2050.
(3) Homogentisate => 4-Maleylacetoacetate. Homogentisate + Oxygen <=> 4-Maleylacetoacetate (R02519, EC 1.13.11.5). Catalysed by homogentisate 1,2-dioxygenase: Cabther_A1781.
(4) 4-Maleylacetoacetate => 4-Fumarylacetoacetate. Reaction R03181. No gene is listed for this step.
(5) 4-Fumarylacetoacetate => Acetoacetate + Fumarate. Acetoacetate + Fumarate <=> 4-Fumarylacetoacetate + H2O (R01364, EC 3.7.1.2). Catalysed by fumarylacetoacetase: Cabther_B0301.

[Further reactions]
- 3,4-Dihydroxyphenylacetaldehyde => 3,4-Dihydroxyphenylacetate. 3,4-Dihydroxyphenylacetaldehyde + NAD+ + H2O <=> 3,4-Dihydroxyphenylacetate + NADH + H+ (R03300, EC 1.2.1.39). Catalysed by phenylacetaldehyde dehydrogenase: Cabther_B0098.
- 4-Hydroxyphenylacetaldehyde <=> 4-Hydroxyphenylacetate. 4-Hydroxyphenylacetaldehyde + NAD+ + H2O <=> 4-Hydroxyphenylacetate + NADH + H+ (R02695, EC 1.2.1.39). Catalysed by phenylacetaldehyde dehydrogenase: Cabther_B0098.
- 3,4-Dihydroxyphenylethyleneglycol <=> 3,4-Dihydroxymandelaldehyde. 3,4-Dihydroxyphenylethyleneglycol + NAD+ <=> 3,4-Dihydroxymandelaldehyde + NADH + H+ (R04880, EC 1.1.1.1). Catalysed by alcohol dehydrogenase, propanol-preferring: Cabther_A1652.

This pathway is Tyrosine metabolism - Chloracidobacterium thermophilum.
KEGG pathway ctm00350
Class: Metabolism > Amino acid metabolism
